AMP biosynthesis via de novo pathway in Pseudoduganella lurida

Class: Purine metabolism. Proteins placed by automatic annotation (unreviewed entries).

Sub-pathway: AMP from IMP
Step 1 of 2: adenylosuccinate synthase (EC 6.3.4.4). Genes: purA (IP91_02232, A0A562RBL4)
  IMP + L-aspartate + GTP = N(6)-(1,2-dicarboxyethyl)-AMP + GDP + phosphate + 2 H(+) [RHEA:15753]
Step 2 of 2: adenylosuccinate lyase (EC 4.3.2.2). Genes: IP91_04590 (A0A562QZ83)
  N(6)-(1,2-dicarboxyethyl)-AMP = fumarate + AMP [RHEA:16853]
  (2S)-2-[5-amino-1-(5-phospho-beta-D-ribosyl)imidazole-4-carboxamido]succinate = 5-amino-1-(5-phospho-beta-D-ribosyl)imidazole-4-carboxamide + fumarate [RHEA:23920]
